Organism: Dissoconium aciculare CBS 342.82. Proteins placed by automatic annotation (unreviewed entries).

Sub-pathway: L-tryptophan from chorismate
Step 4 of 5: indole-3-glycerol-phosphate synthase (EC 4.1.1.48); phosphoribosylanthranilate isomerase (EC 5.3.1.24); anthranilate synthase (EC 4.1.3.27). Genes: K489DRAFT_318396 (A0A6J3M7B1)
  1-(2-carboxyphenylamino)-1-deoxy-D-ribulose 5-phosphate + H(+) = (1S,2R)-1-C-(indol-3-yl)glycerol 3-phosphate + CO2 + H2O [RHEA:23476]
  N-(5-phospho-beta-D-ribosyl)anthranilate = 1-(2-carboxyphenylamino)-1-deoxy-D-ribulose 5-phosphate [RHEA:21540]
  chorismate + L-glutamine = anthranilate + pyruvate + L-glutamate + H(+) [RHEA:21732]
Step 5 of 5: tryptophan synthase (EC 4.2.1.20). Genes: K489DRAFT_322464 (A0A6J3M0W8)
  (1S,2R)-1-C-(indol-3-yl)glycerol 3-phosphate + L-serine = D-glyceraldehyde 3-phosphate + L-tryptophan + H2O [RHEA:10532]

Not placed at a step:
Other members. Genes: K489DRAFT_382053 (A0A6J3LZC1)

Pathway: L-tryptophan biosynthesis (amino-acid biosynthesis) in Dissoconium aciculare CBS 342.82.
